Organism: Avicennia marina
Source: MapMan bin assignment (PLAZA 5.0)

Genes assigned to this bin (25):
MSTRG.11664, MSTRG.11964, MSTRG.12388, MSTRG.1248, MSTRG.1249, MSTRG.1306, MSTRG.13856, MSTRG.14049, MSTRG.16830, MSTRG.17681, MSTRG.1850, MSTRG.18676, MSTRG.19056, MSTRG.19305, MSTRG.20061, MSTRG.21108, MSTRG.22286, MSTRG.23813, MSTRG.24309, MSTRG.25200, MSTRG.25629, MSTRG.26605, MSTRG.2928, MSTRG.5631, MSTRG.5894

MapMan bin: RNA biosynthesis > transcriptional regulation > Homeobox  transcription factor superfamily > transcription factor (BEL)
Identifier: 15.5.3.5
Parent bin: RNA biosynthesis > transcriptional regulation > Homeobox  transcription factor superfamily
